D-tagatose 6-phosphate degradation in Ligilactobacillus ruminis ATCC 27782

Class: Carbohydrate metabolism. Proteins placed by automatic annotation (unreviewed entries).

Sub-pathway: D-glyceraldehyde 3-phosphate and glycerone phosphate from D-tagatose 6-phosphate
Step 1 of 2: tagatose-6-phosphate kinase (EC 2.7.1.144). Genes: pfkB (LRC_00790, G2SPY6)
  D-tagatofuranose 6-phosphate + ATP = D-tagatofuranose 1,6-bisphosphate + ADP + H(+) [RHEA:12420]
